MapMan bin: Protein biosynthesis > organelle machinery > mitochondrial ribosome > large ribosomal subunit proteome > component mtRPL1
Species: Brassica napus
Database: MapMan bin assignment (PLAZA 5.0)
Identifier: 17.7.1.1.1
Parent bin: Protein biosynthesis > organelle machinery > mitochondrial ribosome > large ribosomal subunit proteome

Genes assigned to this bin (2):
- A05p03340
- C04p03910
